Fatty acid synthesis in Enterococcus faecalis ERR2221314
Subsystem of AGORA2 Enterococcus faecalis ERR2221314, a genome-scale metabolic model of Enterococcus faecalis ERR2221314, version 2.01. It holds 109 reactions and 6 genes.

1. 2-methylpropionyl-ACPmalonyl-[acyl-carrier-protein] C-acyltransferase (decarboxylating) (3OAS2M3), EC 2.3.1.41
   2-methylpropionyl-ACP,isobutyryl-ACP + proton + Malonyl-[acyl-carrier protein] => 4-methyl-3-oxo-pentanoyl-ACP + acyl carrier protein + Carbon dioxide  (cytosol)
   Genes: (ERR2221314.contigs.RAST.CDS.144 or ERR2221314.contigs.RAST.CDS.1709) and ERR2221314.contigs.RAST.CDS.139
   MetaNetX MNXR47568

2. 4-methyl-3-oxo-pentanoyl-ACPNADP+ oxidoreductase (3OAR4M5), EC 1.1.1.100
   4-methyl-3-oxo-pentanoyl-ACP + proton + Nicotinamide adenine dinucleotide phosphate - reduced <=> 4-methyl-3-hydroxy-pentanoyl-ACP + Nicotinamide adenine dinucleotide phosphate  (cytosol)
   Genes: ERR2221314.contigs.RAST.CDS.143
   MetaNetX MNXR27684

3. 3-methylbutanoyl-ACPmalonyl-[acyl-carrier-protein] C-acyltransferase (decarboxylating) (3OAS3M4), EC 2.3.1.41
   3-methylbutanoyl-ACP,isovaleryl-ACP + proton + Malonyl-[acyl-carrier protein] => 5-methyl-3-oxo-hexanoyl-ACP + acyl carrier protein + Carbon dioxide  (cytosol)
   Genes: ERR2221314.contigs.RAST.CDS.139 and (ERR2221314.contigs.RAST.CDS.1709 or ERR2221314.contigs.RAST.CDS.144)
   MetaNetX MNXR47561

4. 5-methyl-3-oxo-hexanoyl-ACPNADP+ oxidoreductase (3OAR5M6), EC 1.1.1.100
   5-methyl-3-oxo-hexanoyl-ACP + proton + Nicotinamide adenine dinucleotide phosphate - reduced <=> 5-methyl-3-hydroxy-hexanoyl-ACP + Nicotinamide adenine dinucleotide phosphate  (cytosol)
   Genes: ERR2221314.contigs.RAST.CDS.143
   MetaNetX MNXR27659

5. 5-methyl-3-hydroxy-hexanoyl-ACP hydro-lyase (3HAD5M6), EC 4.2.1.59
   5-methyl-3-hydroxy-hexanoyl-ACP => 5-methyl-trans-hex-2-enoyl-ACP + Water  (cytosol)
   MetaNetX MNXR27660

6. 5-methyl-trans-hex-2-enoyl-ACPNAD+ oxidoreductase (A-specific) (EAR5M6x), EC 1.3.1.9
   5-methyl-trans-hex-2-enoyl-ACP + proton + Nicotinamide adenine dinucleotide - reduced => 5-methyl-hexanoyl-ACP + Nicotinamide adenine dinucleotide  (cytosol)
   Genes: ERR2221314.contigs.RAST.CDS.1708
   MetaNetX MNXR27713

7. 5-methyl-hexanoyl-ACPmalonyl-[acyl-carrier-protein] C-acyltransferase (decarboxylating) (3OAS5M6), EC 2.3.1.41
   5-methyl-hexanoyl-ACP + proton + Malonyl-[acyl-carrier protein] => 7-methyl-3-oxo-octanoyl-ACP + acyl carrier protein + Carbon dioxide  (cytosol)
   Genes: ERR2221314.contigs.RAST.CDS.139 and (ERR2221314.contigs.RAST.CDS.1709 or ERR2221314.contigs.RAST.CDS.144)
   MetaNetX MNXR47562

8. 7-methyl-3-oxo-octanoyl-ACPNADP+ oxidoreductase (3OAR7M8), EC 1.1.1.100
   7-methyl-3-oxo-octanoyl-ACP + proton + Nicotinamide adenine dinucleotide phosphate - reduced <=> 7-methyl-3-hydroxy-octanoyl-ACP + Nicotinamide adenine dinucleotide phosphate  (cytosol)
   Genes: ERR2221314.contigs.RAST.CDS.143
   MetaNetX MNXR27663

9. 7-methyl-3-hydroxy-octanoyl-ACP hydro-lyase (3HAD7M8), EC 4.2.1.59
   7-methyl-3-hydroxy-octanoyl-ACP => 7-methyl-trans-oct-2-enoyl-ACP + Water  (cytosol)
   MetaNetX MNXR27664

10. 7-methyl-trans-oct-2-enoyl-ACPNAD+ oxidoreductase (A-specific) (EAR7M8x), EC 1.3.1.9
   7-methyl-trans-oct-2-enoyl-ACP + proton + Nicotinamide adenine dinucleotide - reduced => 7-methyl-octanoyl-ACP + Nicotinamide adenine dinucleotide  (cytosol)
   Genes: ERR2221314.contigs.RAST.CDS.1708
   MetaNetX MNXR27714

11. 7-methyl-octanoyl-ACPmalonyl-[acyl-carrier-protein] C-acyltransferase (decarboxylating) (3OAS7M8), EC 2.3.1.41
   7-methyl-octanoyl-ACP + proton + Malonyl-[acyl-carrier protein] => 9-methyl-3-oxo-decanoyl-ACP + acyl carrier protein + Carbon dioxide  (cytosol)
   Genes: (ERR2221314.contigs.RAST.CDS.144 or ERR2221314.contigs.RAST.CDS.1709) and ERR2221314.contigs.RAST.CDS.139
   MetaNetX MNXR47563

12. 9-methyl-3-oxo-decanoyl-ACPNADP+ oxidoreductase (3OAR9M10), EC 1.1.1.100
   9-methyl-3-oxo-decanoyl-ACP + proton + Nicotinamide adenine dinucleotide phosphate - reduced <=> 9-methyl-3-hydroxy-decanoyl-ACP + Nicotinamide adenine dinucleotide phosphate  (cytosol)
   Genes: ERR2221314.contigs.RAST.CDS.143
   MetaNetX MNXR27667

13. 9-methyl-3-hydroxy-decanoyl-ACP hydro-lyase (3HAD9M10), EC 4.2.1.59
   9-methyl-3-hydroxy-decanoyl-ACP => 9-methyl-trans-dec-2-enoyl-ACP + Water  (cytosol)
   MetaNetX MNXR27668

14. 9-methyl-trans-dec-2-enoyl-ACPNAD+ oxidoreductase (A-specific) (EAR9M10x), EC 1.3.1.9
   9-methyl-trans-dec-2-enoyl-ACP + proton + Nicotinamide adenine dinucleotide - reduced => 9-methyl-decanoyl-ACP + Nicotinamide adenine dinucleotide  (cytosol)
   Genes: ERR2221314.contigs.RAST.CDS.1708
   MetaNetX MNXR27715

15. 9-methyl-decanoyl-ACPmalonyl-[acyl-carrier-protein] C-acyltransferase (decarboxylating) (3OAS9M10), EC 2.3.1.41
   9-methyl-decanoyl-ACP + proton + Malonyl-[acyl-carrier protein] => 11-methyl-3-oxo-dodecanoyl-ACP + acyl carrier protein + Carbon dioxide  (cytosol)
   Genes: ERR2221314.contigs.RAST.CDS.139 and (ERR2221314.contigs.RAST.CDS.1709 or ERR2221314.contigs.RAST.CDS.144)
   MetaNetX MNXR47564

16. 11-methyl-3-oxo-dodecanoyl-ACPNADP+ oxidoreductase (3OAR11M12), EC 1.1.1.100
   11-methyl-3-oxo-dodecanoyl-ACP + proton + Nicotinamide adenine dinucleotide phosphate - reduced <=> 11-methyl-3-hydroxy-dodecanoyl-ACP + Nicotinamide adenine dinucleotide phosphate  (cytosol)
   Genes: ERR2221314.contigs.RAST.CDS.143
   MetaNetX MNXR27671

17. 11-methyl-3-hydroxy-dodecanoyl-ACP hydro-lyase (3HAD11M12), EC 4.2.1.59
   11-methyl-3-hydroxy-dodecanoyl-ACP => 11-methyl-trans-dodec-2-enoyl-ACP + Water  (cytosol)
   MetaNetX MNXR27672

18. 11-methyl-trans-dodec-2-enoyl-ACPNAD+ oxidoreductase (A-specific) (EAR11M12x), EC 1.3.1.9
   11-methyl-trans-dodec-2-enoyl-ACP + proton + Nicotinamide adenine dinucleotide - reduced => 11-methyl-dodecanoyl-ACP + Nicotinamide adenine dinucleotide  (cytosol)
   Genes: ERR2221314.contigs.RAST.CDS.1708
   MetaNetX MNXR27716

19. 11-methyl-dodecanoyl-ACPmalonyl-[acyl-carrier-protein] C-acyltransferase (decarboxylating) (3OAS11M12), EC 2.3.1.41
   11-methyl-dodecanoyl-ACP + proton + Malonyl-[acyl-carrier protein] => 13-methyl-3-oxo-tetra-decanoyl-ACP + acyl carrier protein + Carbon dioxide  (cytosol)
   Genes: ERR2221314.contigs.RAST.CDS.139 and (ERR2221314.contigs.RAST.CDS.1709 or ERR2221314.contigs.RAST.CDS.144)
   MetaNetX MNXR47565

20. 13-methyl-3-oxo-tetra-decanoyl-ACPNADP+ oxidoreductase (3OAR13M14), EC 1.1.1.100
   13-methyl-3-oxo-tetra-decanoyl-ACP + proton + Nicotinamide adenine dinucleotide phosphate - reduced <=> 13-methyl-3-hydroxy-tetra-decanoyl-ACP + Nicotinamide adenine dinucleotide phosphate  (cytosol)
   Genes: ERR2221314.contigs.RAST.CDS.143
   MetaNetX MNXR27675

21. 13-methyl-3-hydroxy-tetra-decanoyl-ACP hydro-lyase (3HAD13M14), EC 4.2.1.59
   13-methyl-3-hydroxy-tetra-decanoyl-ACP => 13-methyl-trans-tetra-dec-2-enoyl-ACP + Water  (cytosol)
   MetaNetX MNXR27676

22. 13-methyl-trans-tetra-dec-2-enoyl-ACPNAD+ oxidoreductase (A-specific) (EAR13M14x), EC 1.3.1.9
   13-methyl-trans-tetra-dec-2-enoyl-ACP + proton + Nicotinamide adenine dinucleotide - reduced => 13-methyl-tetra-decanoyl-ACP + Nicotinamide adenine dinucleotide  (cytosol)
   Genes: ERR2221314.contigs.RAST.CDS.1708
   MetaNetX MNXR27717

23. 13-methyl-tetra-decanoyl-ACPmalonyl-[acyl-carrier-protein] C-acyltransferase (decarboxylating) (3OAS13M14), EC 2.3.1.41
   13-methyl-tetra-decanoyl-ACP + proton + Malonyl-[acyl-carrier protein] => 15-methyl-3-oxo-hexa-decanoyl-ACP + acyl carrier protein + Carbon dioxide  (cytosol)
   Genes: (ERR2221314.contigs.RAST.CDS.1709 or ERR2221314.contigs.RAST.CDS.144) and ERR2221314.contigs.RAST.CDS.139
   MetaNetX MNXR47566

24. 15-methyl-3-oxo-hexa-decanoyl-ACPNADP+ oxidoreductase (3OAR15M16), EC 1.1.1.100
   15-methyl-3-oxo-hexa-decanoyl-ACP + proton + Nicotinamide adenine dinucleotide phosphate - reduced <=> 15-methyl-3-hydroxy-hexa-decanoyl-ACP + Nicotinamide adenine dinucleotide phosphate  (cytosol)
   Genes: ERR2221314.contigs.RAST.CDS.143
   MetaNetX MNXR27679

25. 15-methyl-3-hydroxy-hexa-decanoyl-ACP hydro-lyase (3HAD15M16), EC 4.2.1.59
   15-methyl-3-hydroxy-hexa-decanoyl-ACP => 15-methyl-trans-hexa-dec-2-enoyl-ACP + Water  (cytosol)
   MetaNetX MNXR27680

26. 15-methyl-trans-hexa-dec-2-enoyl-ACPNAD+ oxidoreductase (A-specific) (EAR15M16x), EC 1.3.1.9
   15-methyl-trans-hexa-dec-2-enoyl-ACP + proton + Nicotinamide adenine dinucleotide - reduced => 15-methyl-hexa-decanoyl-ACP + Nicotinamide adenine dinucleotide  (cytosol)
   Genes: ERR2221314.contigs.RAST.CDS.1708
   MetaNetX MNXR27718

27. 4-methyl-3-oxo-hexanoyl-ACPmalonyl-[acyl-carrier-protein] C-acyltransferase (decarboxylating) (3OAS4M3O6), EC 2.3.1.41
   2-methylbutanoyl-ACP,2-methylbutyryl-ACP + proton + Malonyl-[acyl-carrier protein] => 4-methyl-3-oxo-hexanoyl-ACP + acyl carrier protein + Carbon dioxide  (cytosol)
   Genes: ERR2221314.contigs.RAST.CDS.139 and (ERR2221314.contigs.RAST.CDS.144 or ERR2221314.contigs.RAST.CDS.1709)
   MetaNetX MNXR47554

28. 4-methyl-3-oxo-hexanoyl-ACPNADP+ oxidoreductase (3OAR4M6), EC 1.1.1.100
   4-methyl-3-oxo-hexanoyl-ACP + proton + Nicotinamide adenine dinucleotide phosphate - reduced <=> 4-methyl-3-hydroxy-hexanoyl-ACP + Nicotinamide adenine dinucleotide phosphate  (cytosol)
   Genes: ERR2221314.contigs.RAST.CDS.143
   MetaNetX MNXR27634

29. 4-methyl-3-hydroxy-hexanoyl-ACP hydro-lyase (3HAD4M6), EC 4.2.1.59
   4-methyl-3-hydroxy-hexanoyl-ACP => 4-methyl-trans-hex-2-enoyl-ACP + Water  (cytosol)
   MetaNetX MNXR27635

30. 4-methyl-trans-hex-2-enoyl-ACPNAD+ oxidoreductase (A-specific) (EAR4M6x), EC 1.3.1.9
   4-methyl-trans-hex-2-enoyl-ACP + proton + Nicotinamide adenine dinucleotide - reduced => 4-methyl-hexanoyl-ACP + Nicotinamide adenine dinucleotide  (cytosol)
   Genes: ERR2221314.contigs.RAST.CDS.1708
   MetaNetX MNXR27707

31. 4-methyl-hexanoyl-ACPmalonyl-[acyl-carrier-protein] C-acyltransferase (decarboxylating) (3OAS4M6), EC 2.3.1.41
   4-methyl-hexanoyl-ACP + proton + Malonyl-[acyl-carrier protein] => 6-methyl-3-oxo-octanoyl-ACP + acyl carrier protein + Carbon dioxide  (cytosol)
   Genes: (ERR2221314.contigs.RAST.CDS.1709 or ERR2221314.contigs.RAST.CDS.144) and ERR2221314.contigs.RAST.CDS.139
   MetaNetX MNXR47555

32. 6-methyl-3-oxo-octanoyl-ACPNADP+ oxidoreductase (3OAR6M8), EC 1.1.1.100
   6-methyl-3-oxo-octanoyl-ACP + proton + Nicotinamide adenine dinucleotide phosphate - reduced <=> 6-methyl-3-hydroxy-octanoyl-ACP + Nicotinamide adenine dinucleotide phosphate  (cytosol)
   Genes: ERR2221314.contigs.RAST.CDS.143
   MetaNetX MNXR27638

33. 6-methyl-3-hydroxy-octanoyl-ACP hydro-lyase (3HAD6M8), EC 4.2.1.59
   6-methyl-3-hydroxy-octanoyl-ACP => 6-methyl-trans-oct-2-enoyl-ACP + Water  (cytosol)
   MetaNetX MNXR27639

34. 6-methyl-trans-oct-2-enoyl-ACPNAD+ oxidoreductase (A-specific) (EAR6M8x), EC 1.3.1.9
   6-methyl-trans-oct-2-enoyl-ACP + proton + Nicotinamide adenine dinucleotide - reduced => 6-methyl-octanoyl-ACP + Nicotinamide adenine dinucleotide  (cytosol)
   Genes: ERR2221314.contigs.RAST.CDS.1708
   MetaNetX MNXR27708

35. 6-methyl-octanoyl-ACPmalonyl-[acyl-carrier-protein] C-acyltransferase (decarboxylating) (3OAS6M8), EC 2.3.1.41
   6-methyl-octanoyl-ACP + proton + Malonyl-[acyl-carrier protein] => 8-methyl-3-oxo-decanoyl-ACP + acyl carrier protein + Carbon dioxide  (cytosol)
   Genes: ERR2221314.contigs.RAST.CDS.139 and (ERR2221314.contigs.RAST.CDS.144 or ERR2221314.contigs.RAST.CDS.1709)
   MetaNetX MNXR47556

36. 8-methyl-3-oxo-decanoyl-ACPNADP+ oxidoreductase (3OAR8M10), EC 1.1.1.100
   8-methyl-3-oxo-decanoyl-ACP + proton + Nicotinamide adenine dinucleotide phosphate - reduced <=> 8-methyl-3-hydroxy-decanoyl-ACP + Nicotinamide adenine dinucleotide phosphate  (cytosol)
   Genes: ERR2221314.contigs.RAST.CDS.143
   MetaNetX MNXR27642

37. 8-methyl-3-hydroxy-decanoyl-ACP hydro-lyase (3HAD8M10), EC 4.2.1.59
   8-methyl-3-hydroxy-decanoyl-ACP => 8-methyl-trans-dec-2-enoyl-ACP + Water  (cytosol)
   MetaNetX MNXR27643

38. 8-methyl-trans-dec-2-enoyl-ACPNAD+ oxidoreductase (A-specific) (EAR8M10x), EC 1.3.1.9
   8-methyl-trans-dec-2-enoyl-ACP + proton + Nicotinamide adenine dinucleotide - reduced => 8-methyl-decanoyl-ACP + Nicotinamide adenine dinucleotide  (cytosol)
   Genes: ERR2221314.contigs.RAST.CDS.1708
   MetaNetX MNXR27709

39. 8-methyl-decanoyl-ACPmalonyl-[acyl-carrier-protein] C-acyltransferase (decarboxylating) (3OAS8M10), EC 2.3.1.41
   8-methyl-decanoyl-ACP + proton + Malonyl-[acyl-carrier protein] => 10-methyl-3-oxo-dodecanoyl-ACP + acyl carrier protein + Carbon dioxide  (cytosol)
   Genes: ERR2221314.contigs.RAST.CDS.139 and (ERR2221314.contigs.RAST.CDS.144 or ERR2221314.contigs.RAST.CDS.1709)
   MetaNetX MNXR47557

40. 10-methyl-3-oxo-dodecanoyl-ACPNADP+ oxidoreductase (3OAR10M12), EC 1.1.1.100
   10-methyl-3-oxo-dodecanoyl-ACP + proton + Nicotinamide adenine dinucleotide phosphate - reduced <=> 10-methyl-3-hydroxy-dodecanoyl-ACP + Nicotinamide adenine dinucleotide phosphate  (cytosol)
   Genes: ERR2221314.contigs.RAST.CDS.143
   MetaNetX MNXR27646

41. 10-methyl-3-hydroxy-dodecanoyl-ACP hydro-lyase (3HAD10M12), EC 4.2.1.59
   10-methyl-3-hydroxy-dodecanoyl-ACP => 10-methyl-trans-dodec-2-enoyl-ACP + Water  (cytosol)
   MetaNetX MNXR27647

42. 10-methyl-trans-dodec-2-enoyl-ACPNAD+ oxidoreductase (A-specific) (EAR10M12x), EC 1.3.1.9
   10-methyl-trans-dodec-2-enoyl-ACP + proton + Nicotinamide adenine dinucleotide - reduced => 10-methyl-dodecanoyl-ACP + Nicotinamide adenine dinucleotide  (cytosol)
   Genes: ERR2221314.contigs.RAST.CDS.1708
   MetaNetX MNXR27710

43. 10-methyl-dodecanoyl-ACPmalonyl-[acyl-carrier-protein] C-acyltransferase (decarboxylating) (3OAS10M12), EC 2.3.1.41
   10-methyl-dodecanoyl-ACP + proton + Malonyl-[acyl-carrier protein] => 12-methyl-3-oxo-tetra-decanoyl-ACP + acyl carrier protein + Carbon dioxide  (cytosol)
   Genes: ERR2221314.contigs.RAST.CDS.139 and (ERR2221314.contigs.RAST.CDS.1709 or ERR2221314.contigs.RAST.CDS.144)
   MetaNetX MNXR47558

44. 12-methyl-3-oxo-tetra-decanoyl-ACPNADP+ oxidoreductase (3OAR12M14), EC 1.1.1.100
   12-methyl-3-oxo-tetra-decanoyl-ACP + proton + Nicotinamide adenine dinucleotide phosphate - reduced <=> 12-methyl-3-hydroxy-tetra-decanoyl-ACP + Nicotinamide adenine dinucleotide phosphate  (cytosol)
   Genes: ERR2221314.contigs.RAST.CDS.143
   MetaNetX MNXR27650

45. 12-methyl-3-hydroxy-tetra-decanoyl-ACP hydro-lyase (3HAD12M14), EC 4.2.1.59
   12-methyl-3-hydroxy-tetra-decanoyl-ACP => 12-methyl-trans-tetra-dec-2-enoyl-ACP + Water  (cytosol)
   MetaNetX MNXR27651

46. 12-methyl-trans-tetra-dec-2-enoyl-ACPNAD+ oxidoreductase (A-specific) (EAR12M14x), EC 1.3.1.9
   12-methyl-trans-tetra-dec-2-enoyl-ACP + proton + Nicotinamide adenine dinucleotide - reduced => 12-methyl-tetra-decanoyl-ACP + Nicotinamide adenine dinucleotide  (cytosol)
   Genes: ERR2221314.contigs.RAST.CDS.1708
   MetaNetX MNXR27711

47. 12-methyl-tetra-decanoyl-ACPmalonyl-[acyl-carrier-protein] C-acyltransferase (decarboxylating) (3OAS12M14), EC 2.3.1.41
   12-methyl-tetra-decanoyl-ACP + proton + Malonyl-[acyl-carrier protein] => 14-methyl-3-oxo-hexa-decanoyl-ACP + acyl carrier protein + Carbon dioxide  (cytosol)
   Genes: (ERR2221314.contigs.RAST.CDS.1709 or ERR2221314.contigs.RAST.CDS.144) and ERR2221314.contigs.RAST.CDS.139
   MetaNetX MNXR47559

48. 14-methyl-3-oxo-hexa-decanoyl-ACPNADP+ oxidoreductase (3OAR14M16), EC 1.1.1.100
   14-methyl-3-oxo-hexa-decanoyl-ACP + proton + Nicotinamide adenine dinucleotide phosphate - reduced <=> 14-methyl-3-hydroxy-hexa-decanoyl-ACP + Nicotinamide adenine dinucleotide phosphate  (cytosol)
   Genes: ERR2221314.contigs.RAST.CDS.143
   MetaNetX MNXR27654

49. 14-methyl-3-hydroxy-hexa-decanoyl-ACP hydro-lyase (3HAD14M16), EC 4.2.1.59
   14-methyl-3-hydroxy-hexa-decanoyl-ACP => 14-methyl-trans-hexa-dec-2-enoyl-ACP + Water  (cytosol)
   MetaNetX MNXR27655

50. 14-methyl-trans-hexa-dec-2-enoyl-ACPNAD+ oxidoreductase (A-specific) (EAR14M16x), EC 1.3.1.9
   14-methyl-trans-hexa-dec-2-enoyl-ACP + proton + Nicotinamide adenine dinucleotide - reduced => 14-methyl-hexa-decanoyl-ACP + Nicotinamide adenine dinucleotide  (cytosol)
   Genes: ERR2221314.contigs.RAST.CDS.1708
   MetaNetX MNXR27712

51. 10-methyl-trans-undec-2-enoyl-ACPNAD+ oxidoreductase (A-specific) (EAR10M11x), EC 1.3.1.9
   10-methyl-trans-undec-2-enoyl-ACP + proton + Nicotinamide adenine dinucleotide - reduced => 10-methyl-undecanoyl-ACP + Nicotinamide adenine dinucleotide  (cytosol)
   Genes: ERR2221314.contigs.RAST.CDS.1708
   MetaNetX MNXR27722

52. 10-methyl-undecanoyl-ACPmalonyl-[acyl-carrier-protein] C-acyltransferase (decarboxylating) (3OAS10M11), EC 2.3.1.41
   10-methyl-undecanoyl-ACP + proton + Malonyl-[acyl-carrier protein] => 12-methyl-3-oxo-tridecanoyl-ACP + acyl carrier protein + Carbon dioxide  (cytosol)
   Genes: (ERR2221314.contigs.RAST.CDS.144 or ERR2221314.contigs.RAST.CDS.1709) and ERR2221314.contigs.RAST.CDS.139
   MetaNetX MNXR47572

53. 12-methyl-3-oxo-tridecanoyl-ACPNADP+ oxidoreductase (3OAR12M13), EC 1.1.1.100
   12-methyl-3-oxo-tridecanoyl-ACP + proton + Nicotinamide adenine dinucleotide phosphate - reduced <=> 12-methyl-3-hydroxy-tridecanoyl-ACP + Nicotinamide adenine dinucleotide phosphate  (cytosol)
   Genes: ERR2221314.contigs.RAST.CDS.143
   MetaNetX MNXR27700

54. 12-methyl-trans-tridec-2-enoyl-ACPNAD+ oxidoreductase (A-specific) (EAR12M13x), EC 1.3.1.9
   12-methyl-trans-tridec-2-enoyl-ACP + proton + Nicotinamide adenine dinucleotide - reduced => 12-methyl-tridecanoyl-ACP + Nicotinamide adenine dinucleotide  (cytosol)
   Genes: ERR2221314.contigs.RAST.CDS.1708
   MetaNetX MNXR27723

55. 12-methyl-tridecanoyl-ACPmalonyl-[acyl-carrier-protein] C-acyltransferase (decarboxylating) (3OAS12M13), EC 2.3.1.41
   12-methyl-tridecanoyl-ACP + proton + Malonyl-[acyl-carrier protein] => 14-methyl-3-oxo-pentadecanoyl-ACP + acyl carrier protein + Carbon dioxide  (cytosol)
   Genes: (ERR2221314.contigs.RAST.CDS.1709 or ERR2221314.contigs.RAST.CDS.144) and ERR2221314.contigs.RAST.CDS.139
   MetaNetX MNXR47573

56. 14-methyl-3-oxo-pentadecanoyl-ACPNADP+ oxidoreductase (3OAR14M15), EC 1.1.1.100
   14-methyl-3-oxo-pentadecanoyl-ACP + proton + Nicotinamide adenine dinucleotide phosphate - reduced <=> 14-methyl-3-hydroxy-pentadecanoyl-ACP + Nicotinamide adenine dinucleotide phosphate  (cytosol)
   Genes: ERR2221314.contigs.RAST.CDS.143
   MetaNetX MNXR27704

57. 14-methyl-trans-pentadec-2-enoyl-ACPNAD+ oxidoreductase (A-specific) (EAR14M15x), EC 1.3.1.9
   14-methyl-trans-pentadec-2-enoyl-ACP + proton + Nicotinamide adenine dinucleotide - reduced => 14-methyl-pentadecanoyl-ACP + Nicotinamide adenine dinucleotide  (cytosol)
   Genes: ERR2221314.contigs.RAST.CDS.1708
   MetaNetX MNXR27724

58. 4-methyl-trans-pent-2-enoyl-ACPNAD+ oxidoreductase (A-specific) (EAR4M5x), EC 1.3.1.9
   4-methyl-trans-pent-2-enoyl-ACP + proton + Nicotinamide adenine dinucleotide - reduced => 4-methyl-pentanoyl-ACP + Nicotinamide adenine dinucleotide  (cytosol)
   Genes: ERR2221314.contigs.RAST.CDS.1708
   MetaNetX MNXR27719

59. 4-methyl-pentanoyl-ACPmalonyl-[acyl-carrier-protein] C-acyltransferase (decarboxylating) (3OAS4M5), EC 2.3.1.41
   4-methyl-pentanoyl-ACP + proton + Malonyl-[acyl-carrier protein] => 6-methyl-3-oxo-heptanoyl-ACP + acyl carrier protein + Carbon dioxide  (cytosol)
   Genes: ERR2221314.contigs.RAST.CDS.139 and (ERR2221314.contigs.RAST.CDS.1709 or ERR2221314.contigs.RAST.CDS.144)
   MetaNetX MNXR47569

60. 6-methyl-3-oxo-heptanoyl-ACPNADP+ oxidoreductase (3OAR6M7), EC 1.1.1.100
   6-methyl-3-oxo-heptanoyl-ACP + proton + Nicotinamide adenine dinucleotide phosphate - reduced <=> 6-methyl-3-hydroxy-heptanoyl-ACP + Nicotinamide adenine dinucleotide phosphate  (cytosol)
   Genes: ERR2221314.contigs.RAST.CDS.143
   MetaNetX MNXR27688

61. 6-methyl-trans-hept-2-enoyl-ACPNAD+ oxidoreductase (A-specific) (EAR6M7x), EC 1.3.1.9
   6-methyl-trans-hept-2-enoyl-ACP + proton + Nicotinamide adenine dinucleotide - reduced => 6-methyl-heptanoyl-ACP + Nicotinamide adenine dinucleotide  (cytosol)
   Genes: ERR2221314.contigs.RAST.CDS.1708
   MetaNetX MNXR27720

62. 6-methyl-heptanoyl-ACPmalonyl-[acyl-carrier-protein] C-acyltransferase (decarboxylating) (3OAS6M7), EC 2.3.1.41
   6-methyl-heptanoyl-ACP + proton + Malonyl-[acyl-carrier protein] => 8-methyl-3-oxo-nonanoyl-ACP + acyl carrier protein + Carbon dioxide  (cytosol)
   Genes: ERR2221314.contigs.RAST.CDS.139 and (ERR2221314.contigs.RAST.CDS.144 or ERR2221314.contigs.RAST.CDS.1709)
   MetaNetX MNXR47570

63. 8-methyl-3-oxo-nonanoyl-ACPNADP+ oxidoreductase (3OAR8M9), EC 1.1.1.100
   8-methyl-3-oxo-nonanoyl-ACP + proton + Nicotinamide adenine dinucleotide phosphate - reduced <=> 8-methyl-3-hydroxy-nonanoyl-ACP + Nicotinamide adenine dinucleotide phosphate  (cytosol)
   Genes: ERR2221314.contigs.RAST.CDS.143
   MetaNetX MNXR27692

64. 8-methyl-trans-non-2-enoyl-ACPNAD+ oxidoreductase (A-specific) (EAR8M9x), EC 1.3.1.9
   8-methyl-trans-non-2-enoyl-ACP + proton + Nicotinamide adenine dinucleotide - reduced => 8-methyl-nonanoyl-ACP + Nicotinamide adenine dinucleotide  (cytosol)
   Genes: ERR2221314.contigs.RAST.CDS.1708
   MetaNetX MNXR27721

65. 8-methyl-nonanoyl-ACPmalonyl-[acyl-carrier-protein] C-acyltransferase (decarboxylating) (3OAS8M9), EC 2.3.1.41
   8-methyl-nonanoyl-ACP + proton + Malonyl-[acyl-carrier protein] => 10-methyl-3-oxo-undecanoyl-ACP + acyl carrier protein + Carbon dioxide  (cytosol)
   Genes: ERR2221314.contigs.RAST.CDS.139 and (ERR2221314.contigs.RAST.CDS.144 or ERR2221314.contigs.RAST.CDS.1709)
   MetaNetX MNXR47571

66. 10-methyl-3-oxo-undecanoyl-ACPNADP+ oxidoreductase (3OAR10M11), EC 1.1.1.100
   10-methyl-3-oxo-undecanoyl-ACP + proton + Nicotinamide adenine dinucleotide phosphate - reduced <=> 10-methyl-3-hydroxy-undecanoyl-ACP + Nicotinamide adenine dinucleotide phosphate  (cytosol)
   Genes: ERR2221314.contigs.RAST.CDS.143
   MetaNetX MNXR27696

67. Fatty-Acid- Coenzyme A Ligase (Tetradecanoate) (FACOAL140i), EC 6.2.1.3
   ATP + Coenzyme A + tetradecanoate (n-C14:0) => AMP + Diphosphate + Tetradecanoyl-CoA (n-C14:0CoA)  (cytosol)
   Genes: ERR2221314.contigs.RAST.CDS.1820

68. C160 Fatty Acid Activation (FACOAL160i), EC 6.2.1.3
   ATP + Coenzyme A + Hexadecanoate (n-C16:0) => AMP + Palmitoyl-CoA (n-C16:0CoA) + Diphosphate  (cytosol)
   Genes: ERR2221314.contigs.RAST.CDS.1820

69. Fatty-Acid- Coenzyme A Ligase (Hexadecenoate) (FACOAL161)
   ATP + Coenzyme A + Hexadecenoate (n-C16:1) <=> AMP + Hexadecenoyl-CoA (n-C16:1CoA) + Diphosphate  (cytosol)
   Genes: ERR2221314.contigs.RAST.CDS.1820
   MetaNetX MNXR99156

70. C180 Fatty Acid Activation (FACOAL180i), EC 6.2.1.3
   ATP + Coenzyme A + octadecanoate (n-C18:0) => AMP + Diphosphate + Stearoyl-CoA (n-C18:0CoA)  (cytosol)
   Genes: ERR2221314.contigs.RAST.CDS.1820

71. C181 Fatty Acid Activation (FACOAL181i), EC 6.2.1.3
   ATP + Coenzyme A + octadecenoate (n-C18:1) => AMP + Octadecenoyl-CoA (n-C18:1CoA) + Diphosphate  (cytosol)
   Genes: ERR2221314.contigs.RAST.CDS.1820

72. fatty-acid--CoA ligase (ANTEISO15) (FACOALAI15), EC 6.2.1.3
   ATP + Coenzyme A + Fatty acid (Anteiso-C15:0) <=> fa4coa,Anteiso-C15:0 CoA Anteisopentadecanoyl-CoA + AMP + Diphosphate  (cytosol)
   Genes: ERR2221314.contigs.RAST.CDS.1820
   MetaNetX MNXR27602

73. fatty-acid--CoA ligase (ANTEISO17) (FACOALAI17), EC 6.2.1.3
   ATP + Coenzyme A + Fatty acid (Anteiso-C17:0) <=> fa12coa,Anteiso-C17:0 CoA Anteisoheptadecanoyl-CoA + AMP + Diphosphate  (cytosol)
   Genes: ERR2221314.contigs.RAST.CDS.1820
   MetaNetX MNXR27605

74. fatty-acid--CoA ligase (ISO14) (FACOALI14), EC 6.2.1.3
   ATP + Coenzyme A + Fatty acid (Iso-C14:0) <=> AMP + fa1coa,Iso-C14:0 CoA Isotetradecanoyl-CoA + Diphosphate  (cytosol)
   Genes: ERR2221314.contigs.RAST.CDS.1820
   MetaNetX MNXR27601

75. fatty-acid--CoA ligase (ISO15) (FACOALI15), EC 6.2.1.3
   ATP + Coenzyme A + Fatty acid (Iso-C15:0) <=> AMP + fa3coa,Iso-C15:0 CoA Isopentadecanoyl-CoA + Diphosphate  (cytosol)
   Genes: ERR2221314.contigs.RAST.CDS.1820
   MetaNetX MNXR27603

76. fatty-acid--CoA ligase (ISO16) (FACOALI16), EC 6.2.1.3
   ATP + Coenzyme A + Fatty acid (iso-C16:0) <=> AMP + fa6coa,Iso-C16:0 CoA Isohexadecanoyl-CoA + Diphosphate  (cytosol)
   Genes: ERR2221314.contigs.RAST.CDS.1820
   MetaNetX MNXR27604

77. fatty-acid--CoA ligase (ISO17) (FACOALI17), EC 6.2.1.3
   ATP + Coenzyme A + Fatty acid (Iso-C17:0) <=> AMP + fa11coa, Iso-C17:0 CoA Isoheptadecanoyl-CoA + Diphosphate  (cytosol)
   Genes: ERR2221314.contigs.RAST.CDS.1820
   MetaNetX MNXR27606

78. beta-ketoacyl-ACP synthase (KAS14), EC 2.3.1.41
   Acetyl-ACP + proton + Malonyl-[acyl-carrier protein] => acyl carrier protein + Acetoacetyl-ACP + Carbon dioxide  (cytosol)
   Genes: ERR2221314.contigs.RAST.CDS.139 and (ERR2221314.contigs.RAST.CDS.144 or ERR2221314.contigs.RAST.CDS.1709)
   MetaNetX MNXR83172

79. 3-oxoacyl-[acyl-carrier-protein] reductase (n-C4:0) (3OAR40), EC 1.1.1.100
   Acetoacetyl-ACP + proton + Nicotinamide adenine dinucleotide phosphate - reduced <=> (3R)-3-Hydroxyacyl-[acyl-carrier protein] + Nicotinamide adenine dinucleotide phosphate  (cytosol)
   Genes: ERR2221314.contigs.RAST.CDS.143
   MetaNetX MNXR74285

80. 3-hydroxyacyl-[acyl-carrier-protein] dehydratase (n-C4:0) (3HAD40), EC 4.2.1.59
   (3R)-3-Hydroxyacyl-[acyl-carrier protein] => But-2-enoyl-[acyl-carrier protein] + Water  (cytosol)
   MetaNetX MNXR71008

81. enoyl-[acyl-carrier-protein] reductase (NADH) (n-C4:0) (EAR40x), EC 1.3.1.9
   But-2-enoyl-[acyl-carrier protein] + proton + Nicotinamide adenine dinucleotide - reduced => Butyryl-ACP (n-C4:0ACP) + Nicotinamide adenine dinucleotide  (cytosol)
   Genes: ERR2221314.contigs.RAST.CDS.1708

82. 3-oxoacyl-[acyl-carrier-protein] synthase (n-C6:0) (3OAS60), EC 2.3.1.41
   Butyryl-ACP (n-C4:0ACP) + proton + Malonyl-[acyl-carrier protein] => 3-Oxohexanoyl-[acyl-carrier protein] + acyl carrier protein + Carbon dioxide  (cytosol)
   Genes: (ERR2221314.contigs.RAST.CDS.144 or ERR2221314.contigs.RAST.CDS.1709) and ERR2221314.contigs.RAST.CDS.139
   MetaNetX MNXR81385

83. 3-oxoacyl-[acyl-carrier-protein] reductase (n-C6:0) (3OAR60), EC 1.1.1.100
   3-Oxohexanoyl-[acyl-carrier protein] + proton + Nicotinamide adenine dinucleotide phosphate - reduced <=> (R)-3-Hydroxyhexanoyl-[acyl-carrier protein] + Nicotinamide adenine dinucleotide phosphate  (cytosol)
   Genes: ERR2221314.contigs.RAST.CDS.143
   MetaNetX MNXR68190

84. 3-hydroxyacyl-[acyl-carrier-protein] dehydratase (n-C6:0) (3HAD60), EC 4.2.1.59
   (R)-3-Hydroxyhexanoyl-[acyl-carrier protein] => Water + trans-Hex-2-enoyl-[acyl-carrier protein]  (cytosol)
   MetaNetX MNXR68177

85. enoyl-[acyl-carrier-protein] reductase (NADH) (n-C6:0) (EAR60x), EC 1.3.1.9
   proton + Nicotinamide adenine dinucleotide - reduced + trans-Hex-2-enoyl-[acyl-carrier protein] => Hexanoyl-ACP (n-C6:0ACP) + Nicotinamide adenine dinucleotide  (cytosol)
   Genes: ERR2221314.contigs.RAST.CDS.1708
   MetaNetX MNXR68780

86. 3-oxoacyl-[acyl-carrier-protein] synthase (n-C8:0) (3OAS80), EC 2.3.1.41
   proton + Hexanoyl-ACP (n-C6:0ACP) + Malonyl-[acyl-carrier protein] => 3-Oxooctanoyl-[acyl-carrier protein] + acyl carrier protein + Carbon dioxide  (cytosol)
   Genes: (ERR2221314.contigs.RAST.CDS.1709 or ERR2221314.contigs.RAST.CDS.144) and ERR2221314.contigs.RAST.CDS.139
   MetaNetX MNXR81386

87. 3-oxoacyl-[acyl-carrier-protein] reductase (n-C8:0) (3OAR80), EC 1.1.1.100
   3-Oxooctanoyl-[acyl-carrier protein] + proton + Nicotinamide adenine dinucleotide phosphate - reduced <=> (R)-3-Hydroxyoctanoyl-[acyl-carrier protein] + Nicotinamide adenine dinucleotide phosphate  (cytosol)
   Genes: ERR2221314.contigs.RAST.CDS.143
   MetaNetX MNXR68191

88. 3-hydroxyacyl-[acyl-carrier-protein] dehydratase (n-C8:0) (3HAD80), EC 4.2.1.59
   (R)-3-Hydroxyoctanoyl-[acyl-carrier protein] => Water + trans-Oct-2-enoyl-[acyl-carrier protein]  (cytosol)
   MetaNetX MNXR68178

89. enoyl-[acyl-carrier-protein] reductase (NADH) (n-C8:0) (EAR80x), EC 1.3.1.9
   proton + Nicotinamide adenine dinucleotide - reduced + trans-Oct-2-enoyl-[acyl-carrier protein] => Nicotinamide adenine dinucleotide + Octanoyl-ACP (n-C8:0ACP)  (cytosol)
   Genes: ERR2221314.contigs.RAST.CDS.1708
   MetaNetX MNXR68782

90. 3-oxoacyl-[acyl-carrier-protein] synthase (n-C10:0) (3OAS100), EC 2.3.1.41
   proton + Malonyl-[acyl-carrier protein] + Octanoyl-ACP (n-C8:0ACP) => 3-Oxodecanoyl-[acyl-carrier protein] + acyl carrier protein + Carbon dioxide  (cytosol)
   Genes: ERR2221314.contigs.RAST.CDS.139 and (ERR2221314.contigs.RAST.CDS.144 or ERR2221314.contigs.RAST.CDS.1709)
   MetaNetX MNXR81380

91. 3-oxoacyl-[acyl-carrier-protein] reductase (n-C10:0) (3OAR100), EC 1.1.1.100
   3-Oxodecanoyl-[acyl-carrier protein] + proton + Nicotinamide adenine dinucleotide phosphate - reduced <=> (R)-3-Hydroxydecanoyl-[acyl-carrier protein] + Nicotinamide adenine dinucleotide phosphate  (cytosol)
   Genes: ERR2221314.contigs.RAST.CDS.143
   MetaNetX MNXR68183

92. 3-hydroxyacyl-[acyl-carrier-protein] dehydratase (n-C10:0) (3HAD100), EC 4.2.1.59
   (R)-3-Hydroxydecanoyl-[acyl-carrier protein] => Water + trans-Dec-2-enoyl-[acyl-carrier protein]  (cytosol)
   MetaNetX MNXR68167

93. enoyl-[acyl-carrier-protein] reductase (NADH) (n-C10:0) (EAR100x), EC 1.3.1.9
   proton + Nicotinamide adenine dinucleotide - reduced + trans-Dec-2-enoyl-[acyl-carrier protein] => Decanoyl-ACP (n-C10:0ACP) + Nicotinamide adenine dinucleotide  (cytosol)
   Genes: ERR2221314.contigs.RAST.CDS.1708
   MetaNetX MNXR68768

94. 3-oxoacyl-[acyl-carrier-protein] synthase (n-C12:0) (3OAS120), EC 2.3.1.41
   Decanoyl-ACP (n-C10:0ACP) + proton + Malonyl-[acyl-carrier protein] => 3-Oxododecanoyl-[acyl-carrier protein] + acyl carrier protein + Carbon dioxide  (cytosol)
   Genes: ERR2221314.contigs.RAST.CDS.139 and (ERR2221314.contigs.RAST.CDS.144 or ERR2221314.contigs.RAST.CDS.1709)
   MetaNetX MNXR81381

95. 3-oxoacyl-[acyl-carrier-protein] reductase (n-C12:0) (3OAR120), EC 1.1.1.100
   3-Oxododecanoyl-[acyl-carrier protein] + proton + Nicotinamide adenine dinucleotide phosphate - reduced <=> (R)-3-Hydroxydodecanoyl-[acyl-carrier protein] + Nicotinamide adenine dinucleotide phosphate  (cytosol)
   Genes: ERR2221314.contigs.RAST.CDS.143
   MetaNetX MNXR68184

96. 3-hydroxyacyl-[acyl-carrier-protein] dehydratase (n-C12:0) (3HAD120), EC 4.2.1.59
   (R)-3-Hydroxydodecanoyl-[acyl-carrier protein] => Water + trans-Dodec-2-enoyl-[acyl-carrier protein]  (cytosol)
   MetaNetX MNXR68168

97. enoyl-[acyl-carrier-protein] reductase (NADH) (n-C12:0) (EAR120x), EC 1.3.1.9
   proton + Nicotinamide adenine dinucleotide - reduced + trans-Dodec-2-enoyl-[acyl-carrier protein] => Dodecanoyl-ACP (n-C12:0ACP) + Nicotinamide adenine dinucleotide  (cytosol)
   Genes: ERR2221314.contigs.RAST.CDS.1708
   MetaNetX MNXR68770

98. 3-oxoacyl-[acyl-carrier-protein] synthase (n-C14:0) (3OAS140), EC 2.3.1.41
   Dodecanoyl-ACP (n-C12:0ACP) + proton + Malonyl-[acyl-carrier protein] => 3-Oxotetradecanoyl-[acyl-carrier protein] + acyl carrier protein + Carbon dioxide  (cytosol)
   Genes: ERR2221314.contigs.RAST.CDS.139 and (ERR2221314.contigs.RAST.CDS.144 or ERR2221314.contigs.RAST.CDS.1709)
   MetaNetX MNXR81382

99. 3-oxoacyl-[acyl-carrier-protein] reductase (n-C14:0) (3OAR140), EC 1.1.1.100
   3-Oxotetradecanoyl-[acyl-carrier protein] + proton + Nicotinamide adenine dinucleotide phosphate - reduced <=> (R)-3-Hydroxytetradecanoyl-[acyl-carrier protein] + Nicotinamide adenine dinucleotide phosphate  (cytosol)
   Genes: ERR2221314.contigs.RAST.CDS.143
   MetaNetX MNXR68185

100. 3-hydroxyacyl-[acyl-carrier-protein] dehydratase (n-C14:0) (3HAD140), EC 4.2.1.59
   (R)-3-Hydroxytetradecanoyl-[acyl-carrier protein] => Water + trans-Tetradec-2-enoyl-[acyl-carrier protein]  (cytosol)
   MetaNetX MNXR68170

101. enoyl-[acyl-carrier-protein] reductase (NADH) (n-C14:0) (EAR140x), EC 1.3.1.9
   proton + Nicotinamide adenine dinucleotide - reduced + trans-Tetradec-2-enoyl-[acyl-carrier protein] => Myristoyl-ACP (n-C14:0ACP) + Nicotinamide adenine dinucleotide  (cytosol)
   Genes: ERR2221314.contigs.RAST.CDS.1708
   MetaNetX MNXR68773

102. 3-oxoacyl-[acyl-carrier-protein] synthase (n-C16:0) (3OAS160), EC 2.3.1.41
   proton + Malonyl-[acyl-carrier protein] + Myristoyl-ACP (n-C14:0ACP) => 3-Oxohexadecanoyl-[acyl-carrier protein] + acyl carrier protein + Carbon dioxide  (cytosol)
   Genes: ERR2221314.contigs.RAST.CDS.139 and (ERR2221314.contigs.RAST.CDS.1709 or ERR2221314.contigs.RAST.CDS.144)
   MetaNetX MNXR81383

103. 3-oxoacyl-[acyl-carrier-protein] reductase (n-C16:0) (3OAR160), EC 1.1.1.100
   3-Oxohexadecanoyl-[acyl-carrier protein] + proton + Nicotinamide adenine dinucleotide phosphate - reduced <=> R-3-hydroxypalmitoyl-[acyl-carrier protein] + Nicotinamide adenine dinucleotide phosphate  (cytosol)
   Genes: ERR2221314.contigs.RAST.CDS.143
   MetaNetX MNXR68186

104. 3-hydroxyacyl-[acyl-carrier-protein] dehydratase (n-C16:0) (3HAD160), EC 4.2.1.59
   R-3-hydroxypalmitoyl-[acyl-carrier protein] => Water + trans-Hexadec-2-enoyl-[acyl-carrier protein]  (cytosol)
   MetaNetX MNXR68172

105. enoyl-[acyl-carrier-protein] reductase (NADH) (n-C16:0) (EAR160x), EC 1.3.1.9
   proton + Nicotinamide adenine dinucleotide - reduced + trans-Hexadec-2-enoyl-[acyl-carrier protein] => Nicotinamide adenine dinucleotide + Palmitoyl-ACP (n-C16:0ACP)  (cytosol)
   Genes: ERR2221314.contigs.RAST.CDS.1708
   MetaNetX MNXR74372

106. 3-oxoacyl-[acyl-carrier-protein] synthase (n-C18:0) (3OAS180), EC 2.3.1.41
   proton + Malonyl-[acyl-carrier protein] + Palmitoyl-ACP (n-C16:0ACP) => 3-Oxooctadecanoyl-[acyl-carrier protein] + acyl carrier protein + Carbon dioxide  (cytosol)
   Genes: ERR2221314.contigs.RAST.CDS.139 and (ERR2221314.contigs.RAST.CDS.1709 or ERR2221314.contigs.RAST.CDS.144)
   MetaNetX MNXR79893

107. 3-oxoacyl-[acyl-carrier-protein] reductase (n-C18:0) (3OAR180), EC 1.1.1.100
   3-Oxooctadecanoyl-[acyl-carrier protein] + proton + Nicotinamide adenine dinucleotide phosphate - reduced <=> (R)-3-Hydroxyoctadecanoyl-[acyl-carrier protein] + Nicotinamide adenine dinucleotide phosphate  (cytosol)
   Genes: ERR2221314.contigs.RAST.CDS.143
   MetaNetX MNXR27735

108. 3-hydroxyacyl-[acyl-carrier-protein] dehydratase (n-C18:0) (3HAD180), EC 4.2.1.59
   (R)-3-Hydroxyoctadecanoyl-[acyl-carrier protein] => Water + trans-octadec-2-enoyl-[acyl-carrier protein]  (cytosol)
   MetaNetX MNXR27736

109. enoyl-[acyl-carrier-protein] reductase (NADH) (n-C18:0) (EAR180x), EC 1.3.1.9
   proton + Nicotinamide adenine dinucleotide - reduced + trans-octadec-2-enoyl-[acyl-carrier protein] => Nicotinamide adenine dinucleotide + Octadecanoyl-ACP (n-C18:0ACP)  (cytosol)
   Genes: ERR2221314.contigs.RAST.CDS.1708
   MetaNetX MNXR27738

Genes: ERR2221314.contigs.RAST.CDS.143, ERR2221314.contigs.RAST.CDS.139, ERR2221314.contigs.RAST.CDS.144, ERR2221314.contigs.RAST.CDS.1709, ERR2221314.contigs.RAST.CDS.1708, ERR2221314.contigs.RAST.CDS.1820